# RNA processing > pre-mRNA splicing > U1/U2/U4/U5-associated Sm accessory ribonucleoprotein complex > component Sm-D3

Organism: Carica papaya
Source: MapMan bin assignment (PLAZA 5.0)

Genes assigned to this bin (1):
- Cpa.g.sc801.3

Identifier: 16.2.2.4
Parent bin: RNA processing > pre-mRNA splicing > U1/U2/U4/U5-associated Sm accessory ribonucleoprotein complex
